Synthesis of dolichyl-phosphate-glucose

Organism: Schizosaccharomyces pombe
Source: Reactome R-SPO-480985; GO: protein N-linked glycosylation (GO:0006487)

Inferred computationally, by protein orthology, from the curated human pathway; names of forms and residue numbers follow that pathway's proteins.

Parent pathway: Synthesis of substrates in N-glycan biosythesis

Steps:

1. Synthesis of dolichyl-phosphate-glucose
DOLP [cytoplasmic side of endoplasmic reticulum membrane] + UDP-Glc [cytosol] => UDP [cytosol] + DbGP [cytoplasmic side of endoplasmic reticulum membrane]
Catalyst: ALG5 [endoplasmic reticulum membrane], dolichyl-phosphate beta-glucosyltransferase activity (EC 2.4.1.117)
Where:
  DOLP = dolichyl phosphate(2-)
  UDP-Glc = UDP-alpha-D-glucose(2-)
  DbGP = dolichyl beta-D-glucosyl phosphate(1-)
Evidence (PubMed): 10359825

Participating genes (1): alg5